Pathway: Fatty acid degradation - Actinoplanes sichuanensis
KEGG pathway asic00071
Organism: Actinoplanes sichuanensis (Prokaryotes > Bacteria > Actinomycetota > Actinoplanes)
Genes are placed on KEGG's reference pathway by orthology. The organism may not use every step.
Class: Metabolism > Lipid metabolism

## beta-Oxidation (module M00087, complete in this genome)
(1) Palmitoyl-CoA => trans-Hexadec-2-enoyl-CoA. Palmitoyl-CoA + FAD <=> trans-Hexadec-2-enoyl-CoA + FADH2 (R01279, EC 1.3.3.6, 1.3.8.7, 1.3.8.8). Catalysed by acyl-CoA oxidase: Q0Z83_063190; acyl-CoA dehydrogenase: Q0Z83_095970, Q0Z83_012600, Q0Z83_020360, Q0Z83_067600; long-chain-acyl-CoA dehydrogenase: Q0Z83_013750, Q0Z83_058050, Q0Z83_059010.
(2) trans-Hexadec-2-enoyl-CoA <=> (S)-3-Hydroxyhexadecanoyl-CoA. (S)-3-Hydroxyhexadecanoyl-CoA <=> trans-Hexadec-2-enoyl-CoA + H2O (R04738, EC 4.2.1.17). Catalysed by enoyl-CoA hydratase: Q0Z83_098420; 3-hydroxyacyl-CoA dehydrogenase / enoyl-CoA hydratase / 3-hydroxybutyryl-CoA epimerase: Q0Z83_109460.
(3) (S)-3-Hydroxyhexadecanoyl-CoA <=> 3-Oxopalmitoyl-CoA. (S)-3-Hydroxyhexadecanoyl-CoA + NAD+ <=> 3-Oxopalmitoyl-CoA + NADH + H+ (R04737, EC 1.1.1.35). Catalysed by 3-hydroxyacyl-CoA dehydrogenase / enoyl-CoA hydratase / 3-hydroxybutyryl-CoA epimerase: Q0Z83_109460.
(4) 3-Oxopalmitoyl-CoA <=> Tetradecanoyl-CoA + Acetyl-CoA. Tetradecanoyl-CoA + Acetyl-CoA <=> CoA + 3-Oxopalmitoyl-CoA (R03991, EC 2.3.1.16). Catalysed by acetyl-CoA acyltransferase: Q0Z83_101710.
(5) Tetradecanoyl-CoA => trans-Tetradec-2-enoyl-CoA. Tetradecanoyl-CoA + FAD <=> trans-Tetradec-2-enoyl-CoA + FADH2 (R03990, EC 1.3.3.6, 1.3.8.7, 1.3.8.8). Catalysed by acyl-CoA oxidase: Q0Z83_063190; acyl-CoA dehydrogenase: Q0Z83_095970, Q0Z83_012600, Q0Z83_020360, Q0Z83_067600; long-chain-acyl-CoA dehydrogenase: Q0Z83_013750, Q0Z83_058050, Q0Z83_059010.
(6) trans-Tetradec-2-enoyl-CoA <=> (S)-3-Hydroxytetradecanoyl-CoA. (S)-3-Hydroxytetradecanoyl-CoA <=> trans-Tetradec-2-enoyl-CoA + H2O (R04740, EC 4.2.1.17). Catalysed by enoyl-CoA hydratase: Q0Z83_098420; 3-hydroxyacyl-CoA dehydrogenase / enoyl-CoA hydratase / 3-hydroxybutyryl-CoA epimerase: Q0Z83_109460.
(7) (S)-3-Hydroxytetradecanoyl-CoA <=> 3-Oxotetradecanoyl-CoA. (S)-3-Hydroxytetradecanoyl-CoA + NAD+ <=> 3-Oxotetradecanoyl-CoA + NADH (R04739, EC 1.1.1.35). Catalysed by 3-hydroxyacyl-CoA dehydrogenase / enoyl-CoA hydratase / 3-hydroxybutyryl-CoA epimerase: Q0Z83_109460.
(8) 3-Oxotetradecanoyl-CoA <=> Lauroyl-CoA + Acetyl-CoA. Lauroyl-CoA + Acetyl-CoA <=> CoA + 3-Oxotetradecanoyl-CoA (R03858, EC 2.3.1.16). Catalysed by acetyl-CoA acyltransferase: Q0Z83_101710.
(9) Lauroyl-CoA => 2-trans-Dodecenoyl-CoA. Lauroyl-CoA + FAD <=> 2-trans-Dodecenoyl-CoA + FADH2 (R03857, EC 1.3.3.6, 1.3.8.7, 1.3.8.8). Catalysed by acyl-CoA oxidase: Q0Z83_063190; acyl-CoA dehydrogenase: Q0Z83_095970, Q0Z83_012600, Q0Z83_020360, Q0Z83_067600; long-chain-acyl-CoA dehydrogenase: Q0Z83_013750, Q0Z83_058050, Q0Z83_059010.
(10) 2-trans-Dodecenoyl-CoA <=> (S)-3-Hydroxydodecanoyl-CoA. (S)-3-Hydroxydodecanoyl-CoA <=> 2-trans-Dodecenoyl-CoA + H2O (R04170, EC 4.2.1.17). Catalysed by enoyl-CoA hydratase: Q0Z83_098420; 3-hydroxyacyl-CoA dehydrogenase / enoyl-CoA hydratase / 3-hydroxybutyryl-CoA epimerase: Q0Z83_109460.
(11) (S)-3-Hydroxydodecanoyl-CoA <=> 3-Oxododecanoyl-CoA. (S)-3-Hydroxydodecanoyl-CoA + NAD+ <=> 3-Oxododecanoyl-CoA + NADH + H+ (R04741, EC 1.1.1.35). Catalysed by 3-hydroxyacyl-CoA dehydrogenase / enoyl-CoA hydratase / 3-hydroxybutyryl-CoA epimerase: Q0Z83_109460.
(12) 3-Oxododecanoyl-CoA <=> Decanoyl-CoA + Acetyl-CoA. Decanoyl-CoA + Acetyl-CoA <=> CoA + 3-Oxododecanoyl-CoA (R04742, EC 2.3.1.16). Catalysed by acetyl-CoA acyltransferase: Q0Z83_101710.
(13) Decanoyl-CoA => trans-Dec-2-enoyl-CoA. Decanoyl-CoA + FAD <=> trans-Dec-2-enoyl-CoA + FADH2 (R04754, EC 1.3.3.6, 1.3.8.7, 1.3.8.8). Catalysed by acyl-CoA oxidase: Q0Z83_063190; acyl-CoA dehydrogenase: Q0Z83_095970, Q0Z83_012600, Q0Z83_020360, Q0Z83_067600; long-chain-acyl-CoA dehydrogenase: Q0Z83_013750, Q0Z83_058050, Q0Z83_059010.
(14) trans-Dec-2-enoyl-CoA <=> (S)-Hydroxydecanoyl-CoA. (S)-Hydroxydecanoyl-CoA <=> trans-Dec-2-enoyl-CoA + H2O (R04744, EC 4.2.1.17). Catalysed by enoyl-CoA hydratase: Q0Z83_098420; 3-hydroxyacyl-CoA dehydrogenase / enoyl-CoA hydratase / 3-hydroxybutyryl-CoA epimerase: Q0Z83_109460.
(15) (S)-Hydroxydecanoyl-CoA <=> 3-Oxodecanoyl-CoA. Reaction R04743. No gene is listed for this step.
(16) 3-Oxodecanoyl-CoA <=> Octanoyl-CoA + Acetyl-CoA. Octanoyl-CoA + Acetyl-CoA <=> CoA + 3-Oxodecanoyl-CoA (R03778, EC 2.3.1.16). Catalysed by acetyl-CoA acyltransferase: Q0Z83_101710.
(17) Octanoyl-CoA => trans-Oct-2-enoyl-CoA. Octanoyl-CoA + FAD <=> trans-Oct-2-enoyl-CoA + FADH2 (R03777, EC 1.3.3.6, 1.3.8.7, 1.3.8.8). Catalysed by acyl-CoA oxidase: Q0Z83_063190; acyl-CoA dehydrogenase: Q0Z83_095970, Q0Z83_012600, Q0Z83_020360, Q0Z83_067600; long-chain-acyl-CoA dehydrogenase: Q0Z83_013750, Q0Z83_058050, Q0Z83_059010.
(18) trans-Oct-2-enoyl-CoA <=> (S)-3-Hydroxyoctanoyl-CoA. (S)-3-Hydroxyoctanoyl-CoA <=> trans-Oct-2-enoyl-CoA + H2O (R04746, EC 4.2.1.17). Catalysed by enoyl-CoA hydratase: Q0Z83_098420; 3-hydroxyacyl-CoA dehydrogenase / enoyl-CoA hydratase / 3-hydroxybutyryl-CoA epimerase: Q0Z83_109460.
(19) (S)-3-Hydroxyoctanoyl-CoA <=> 3-Oxooctanoyl-CoA. (S)-3-Hydroxyoctanoyl-CoA + NAD+ <=> 3-Oxooctanoyl-CoA + NADH + H+ (R04745, EC 1.1.1.35). Catalysed by 3-hydroxyacyl-CoA dehydrogenase / enoyl-CoA hydratase / 3-hydroxybutyryl-CoA epimerase: Q0Z83_109460.
(20) 3-Oxooctanoyl-CoA <=> Hexanoyl-CoA + Acetyl-CoA. Hexanoyl-CoA + Acetyl-CoA <=> CoA + 3-Oxooctanoyl-CoA (R04747, EC 2.3.1.16). Catalysed by acetyl-CoA acyltransferase: Q0Z83_101710.
(21) Hexanoyl-CoA => trans-Hex-2-enoyl-CoA. Hexanoyl-CoA + FAD <=> trans-Hex-2-enoyl-CoA + FADH2 (R04751, EC 1.3.3.6, 1.3.8.7, 1.3.8.8). Catalysed by acyl-CoA oxidase: Q0Z83_063190; acyl-CoA dehydrogenase: Q0Z83_095970, Q0Z83_012600, Q0Z83_020360, Q0Z83_067600; long-chain-acyl-CoA dehydrogenase: Q0Z83_013750, Q0Z83_058050, Q0Z83_059010.
(22) trans-Hex-2-enoyl-CoA <=> (S)-Hydroxyhexanoyl-CoA. (S)-Hydroxyhexanoyl-CoA <=> trans-Hex-2-enoyl-CoA + H2O (R04749, EC 4.2.1.17). Catalysed by enoyl-CoA hydratase: Q0Z83_098420; 3-hydroxyacyl-CoA dehydrogenase / enoyl-CoA hydratase / 3-hydroxybutyryl-CoA epimerase: Q0Z83_109460.
(23) (S)-Hydroxyhexanoyl-CoA <=> 3-Oxohexanoyl-CoA. (S)-Hydroxyhexanoyl-CoA + NAD+ <=> 3-Oxohexanoyl-CoA + NADH + H+ (R04748, EC 1.1.1.35). Catalysed by 3-hydroxyacyl-CoA dehydrogenase / enoyl-CoA hydratase / 3-hydroxybutyryl-CoA epimerase: Q0Z83_109460.
(24) 3-Oxohexanoyl-CoA <=> Butanoyl-CoA + Acetyl-CoA. Acetyl-CoA + Butanoyl-CoA <=> CoA + 3-Oxohexanoyl-CoA (R01177, EC 2.3.1.16, 2.3.1.9). Catalysed by acetyl-CoA C-acetyltransferase: Q0Z83_098230, Q0Z83_109470, Q0Z83_002660, Q0Z83_034300, Q0Z83_036320, Q0Z83_065060, Q0Z83_065330, Q0Z83_065440, Q0Z83_080190; acetyl-CoA acyltransferase: Q0Z83_101710.
(25) Butanoyl-CoA => Crotonoyl-CoA. Butanoyl-CoA + FAD <=> FADH2 + Crotonoyl-CoA (R01175, EC 1.3.3.6, 1.3.8.7). Catalysed by acyl-CoA oxidase: Q0Z83_063190; acyl-CoA dehydrogenase: Q0Z83_095970, Q0Z83_012600, Q0Z83_020360, Q0Z83_067600.
(26) Crotonoyl-CoA <=> (S)-3-Hydroxybutanoyl-CoA. (S)-3-Hydroxybutanoyl-CoA <=> Crotonoyl-CoA + H2O (R03026, EC 4.2.1.17). Catalysed by enoyl-CoA hydratase: Q0Z83_098420; 3-hydroxyacyl-CoA dehydrogenase / enoyl-CoA hydratase / 3-hydroxybutyryl-CoA epimerase: Q0Z83_109460.
(27) (S)-3-Hydroxybutanoyl-CoA <=> Acetoacetyl-CoA. (S)-3-Hydroxybutanoyl-CoA + NAD+ <=> Acetoacetyl-CoA + NADH + H+ (R01975, EC 1.1.1.35). Catalysed by 3-hydroxyacyl-CoA dehydrogenase / enoyl-CoA hydratase / 3-hydroxybutyryl-CoA epimerase: Q0Z83_109460.
(28) Acetoacetyl-CoA <=> Acetyl-CoA. 2 Acetyl-CoA <=> CoA + Acetoacetyl-CoA (R00238, EC 2.3.1.16, 2.3.1.9). Catalysed by acetyl-CoA C-acetyltransferase: Q0Z83_098230, Q0Z83_109470, Q0Z83_002660, Q0Z83_034300, Q0Z83_036320, Q0Z83_065060, Q0Z83_065330, Q0Z83_065440, Q0Z83_080190; acetyl-CoA acyltransferase: Q0Z83_101710.

## Further reactions
* Hexadecanoic acid <=> Palmitoyl-CoA. ATP + Hexadecanoic acid + CoA <=> AMP + Palmitoyl-CoA + Diphosphate (R01280, EC 6.2.1.3). Catalysed by long-chain-fatty-acid---CoA ligase: Q0Z83_094010, Q0Z83_095910, Q0Z83_005840, Q0Z83_005930, Q0Z83_065300, Q0Z83_071720.
* (S)-3-Hydroxybutanoyl-CoA <=> (R)-3-Hydroxybutanoyl-CoA (R03276, EC 5.1.2.3). Catalysed by 3-hydroxyacyl-CoA dehydrogenase / enoyl-CoA hydratase / 3-hydroxybutyryl-CoA epimerase: Q0Z83_109460.
* Glutaryl-CoA => Crotonoyl-CoA. Glutaryl-CoA + FAD <=> FADH2 + Crotonoyl-CoA + CO2 (R02487, EC 1.3.8.6). Catalysed by glutaryl-CoA dehydrogenase: Q0Z83_103090, Q0Z83_004470.
* Primary alcohol <=> Aldehyde. Primary alcohol + NAD+ <=> Aldehyde + NADH + H+ (R00623, EC 1.1.1.1). Catalysed by alcohol dehydrogenase: Q0Z83_019390; S-(hydroxymethyl)glutathione dehydrogenase / alcohol dehydrogenase: Q0Z83_095940, Q0Z83_064930; acetaldehyde dehydrogenase / alcohol dehydrogenase: adhE (Q0Z83_080730); alcohol dehydrogenase, propanol-preferring: adhP (Q0Z83_041470), Q0Z83_065150.
* Aldehyde <=> Fatty acid. Aldehyde + NAD+ + H2O <=> Fatty acid + NADH + H+ (R00631, EC 1.2.1.3). Catalysed by aldehyde dehydrogenase (NAD+): Q0Z83_095180, Q0Z83_095930, Q0Z83_019450, Q0Z83_065000.
* Fatty acid => alpha-Hydroxy fatty acid. [Reduced NADPH---hemoprotein reductase] + Fatty acid + Oxygen <=> alpha-Hydroxy fatty acid + [Oxidized NADPH---hemoprotein reductase] + H2O (R04121, EC 1.14.14.1). Catalysed by cytochrome P450 / NADPH-cytochrome P450 reductase: Q0Z83_107350, cypB (Q0Z83_038190).
* Oxidized rubredoxin => Reduced rubredoxin. 2 Reduced rubredoxin + NAD+ + H+ <=> 2 Oxidized rubredoxin + NADH (R02000, EC 1.18.1.3). Catalysed by 3-phenylpropionate/trans-cinnamate dioxygenase ferredoxin reductase component: Q0Z83_061220.

## Modules complete in this genome
* beta-Oxidation, acyl-CoA synthesis (M00086)
* beta-Oxidation (M00087)
